L-arginine biosynthesis in Listeria booriae

Class: Amino-acid biosynthesis. Proteins placed by automatic annotation (unreviewed entries).

Sub-pathway: N(2)-acetyl-L-ornithine from L-glutamate
Step 1 of 4: amino-acid N-acetyltransferase (EC 2.3.1.1); glutamate N-acetyltransferase (EC 2.3.1.35). Genes: argJ (EP57_14595, A0A099W085)
  L-glutamate + acetyl-CoA = N-acetyl-L-glutamate + CoA + H(+) [RHEA:24292]
  N(2)-acetyl-L-ornithine + L-glutamate = N-acetyl-L-glutamate + L-ornithine [RHEA:15349]
Step 2 of 4: acetylglutamate kinase (EC 2.7.2.8). Genes: argB (EP57_14600, A0A099W1V5)
  N-acetyl-L-glutamate + ATP = N-acetyl-L-glutamyl 5-phosphate + ADP [RHEA:14629]
Step 3 of 4: N-acetyl-gamma-glutamyl-phosphate reductase (EC 1.2.1.38). Genes: argC (EP57_14590, A0A099W0Z9)
  N-acetyl-L-glutamate 5-semialdehyde + phosphate + NADP(+) = N-acetyl-L-glutamyl 5-phosphate + NADPH + H(+) [RHEA:21588]
Step 4 of 4: acetylornithine transaminase (EC 2.6.1.11). Genes: argD (EP57_14605, A0A099VXX2)
  N(2)-acetyl-L-ornithine + 2-oxoglutarate = N-acetyl-L-glutamate 5-semialdehyde + L-glutamate [RHEA:18049]

Sub-pathway: carbamoyl phosphate from bicarbonate
Step 1 of 1: carbamoyl-phosphate synthase (glutamine-hydrolyzing) (EC 6.3.5.5). Genes: carA (EP57_08250, A0A099W7Z7)
  hydrogencarbonate + L-glutamine + 2 ATP + H2O = carbamoyl phosphate + L-glutamate + 2 ADP + phosphate + 2 H(+) [RHEA:18633]
  L-glutamine + H2O = L-glutamate + NH4(+) [RHEA:15889]
Step 1 of 1: carbamoyl-phosphate synthase (glutamine-hydrolyzing) (EC 6.3.5.5); carbamoyl-phosphate synthase (ammonia) (EC 6.3.4.16). Genes: carB (EP57_08245, A0A099W6E0)
  hydrogencarbonate + L-glutamine + 2 ATP + H2O = carbamoyl phosphate + L-glutamate + 2 ADP + phosphate + 2 H(+) [RHEA:18633]
  hydrogencarbonate + NH4(+) + 2 ATP = carbamoyl phosphate + 2 ADP + phosphate + 2 H(+) [RHEA:18029]

Sub-pathway: L-arginine from L-ornithine and carbamoyl phosphate
Step 2 of 3: argininosuccinate synthase (EC 6.3.4.5). Genes: argG (EP57_10550, A0A099W7B9)
  L-citrulline + L-aspartate + ATP = 2-(N(omega)-L-arginino)succinate + AMP + diphosphate + H(+) [RHEA:10932]
Step 3 of 3: argininosuccinate lyase (EC 4.3.2.1). Genes: argH (EP57_10545, A0A099W5Q9)
  2-(N(omega)-L-arginino)succinate = fumarate + L-arginine [RHEA:24020]

Not placed at a step:
Other members. Genes: argR (EP57_06960, A0A099W778)
